Pathway: Starch and sucrose metabolism - Candidatus Planktophila limnetica
KEGG pathway plim00500
Organism: Candidatus Planktophila limnetica (Prokaryotes > Bacteria > Actinomycetota > Planktophila)
Derived from the reference map by orthology, which does not show that the pathway is active here.
Class: Metabolism > Carbohydrate metabolism

Reactions:
* D-Glucose 1-phosphate => CDP-glucose. CTP + D-Glucose 1-phosphate <=> Diphosphate + CDP-glucose (R00956, EC 2.7.7.33). Catalysed by glucose-1-phosphate cytidylyltransferase: PHILAsVB114_06650.
* D-Glucose => D-Glucose 6-phosphate. ATP + D-Glucose <=> ADP + D-Glucose 6-phosphate (R00299, EC 2.7.1.2). Catalysed by glucokinase: PHILAsVB114_02845.
* D-Glucose 6-phosphate <=> D-Fructose 6-phosphate (R00771, EC 5.3.1.9). Catalysed by glucose-6-phosphate isomerase: PHILAsVB114_03830.
* Maltose => alpha-Maltose 1-phosphate. ATP + Maltose <=> ADP + alpha-Maltose 1-phosphate (R09945, EC 2.7.1.175). Catalysed by maltokinase: PHILAsVB114_04745.
